sorbitol biosynthesis I

Organism: Populus trichocarpa
Source: PoplarCyc Gramene table (computationally predicted pathway/genome database)

Reaction steps:
1. β-D-fructofuranose 6-phosphate <=> α-D-glucose 6-phosphate (EC 5.3.1.9; PGLUCISOM-RXN)
   enzyme: glucose-6-phosphate isomerase, encoded by GDPS-46182, GDPS-47565, GDPS-52547, GDPS-53726
2. D-glucopyranose 6-phosphate + NADPH + H+ <=> D-sorbitol 6-phosphate + NADP+ (EC 1.1.1.200; ALDOSE-6-PHOSPHATE-REDUCTASE-NADPH-RXN)
   enzyme: aldose-6-phosphate reductase (NADPH), encoded by GDPS-47140
3. D-sorbitol 6-phosphate + H2O => D-sorbitol + phosphate (EC 3.1.3.50; SORBITOL-6-PHOSPHATASE-RXN)
   no enzyme is linked to this step in the database

Genes (5): GDPS-46182, GDPS-47565, GDPS-52547, GDPS-53726, GDPS-47140

Identifier: PWY-5054
Synonyms: D-glucitol biosynthesis I
Pathway class: Sugar Derivative Biosynthesis; Sorbitol Biosynthesis
Linked pathways: β-D-fructofuranose 6-phosphate -> sucrose biosynthesis -> Calvin-Benson-Bassham cycle; D-sorbitol -> sorbitol degradation I
Expected taxonomic range: Rosaceae
Evidence in the reference record: experimental
References: PMID 7757342

Summary (from the reference record of this pathway):
General information: Sorbitol is a hexitol, an alditol found in higher plants. In Rosaceae plants, sorbitol is the main photoassimilate produced in the leaves from which it is translocated to sink tissues. Sorbitol synthesis shares a common hexose phosphate pool with sucrose synthesis, and it was recently shown in apple that synthesis pathways are not independent from one another. Indeed, sucrose-phosphate synthase was shown to be inhibited by D-sorbitol 6-phosphate, an intermediate in the biosynthesis pathway of sorbitol.
